Organism: Tardiphaga robiniae. Proteins placed by automatic annotation (unreviewed entries).

Member: acyl phosphate:glycerol-3-phosphate acyltransferase (EC 2.3.1.275). Genes: plsY (A4A58_26895, A0A163ZJ72)
  an acyl phosphate + sn-glycerol 3-phosphate = a 1-acyl-sn-glycero-3-phosphate + phosphate [RHEA:34075]
Member: phosphate acyltransferase (EC 2.3.1.274). Genes: plsX (A4A58_22465, A0A164AD17)
  a fatty acyl-[ACP] + phosphate = an acyl phosphate + holo-[ACP] [RHEA:42292]

Pathway: phospholipid metabolism (lipid metabolism) in Tardiphaga robiniae.
